# Phenylalanine metabolism - Agathobacter rectalis ATCC 33656
KEGG pathway ere00360
Organism: Agathobacter rectalis ATCC 33656 (Prokaryotes > Bacteria > Clostridia > Agathobacter)
Genes are placed on KEGG's reference pathway by orthology. The organism may not use every step.
Class: Metabolism > Amino acid metabolism

Reactions
* 4-Hydroxy-2-oxopentanoate => Acetaldehyde. Acetaldehyde + Pyruvate <=> 4-Hydroxy-2-oxopentanoate (R00750, EC 4.1.3.39). Catalysed by 4-hydroxy 2-oxovalerate aldolase: EUBREC_1320.
* (3S)-3-Hydroxyadipyl-CoA => 3-Oxoadipyl-CoA. (3S)-3-Hydroxyadipyl-CoA + NAD+ <=> 3-Oxoadipyl-CoA + NADH + H+ (R06941, EC 1.1.1.157). Catalysed by 3-hydroxybutyryl-CoA dehydrogenase: EUBREC_0734.
* Phenylpyruvate <=> L-Phenylalanine. L-Phenylalanine + 2-Oxoglutarate <=> Phenylpyruvate + L-Glutamate (R00694, EC 2.6.1.1, 2.6.1.9). Catalysed by histidinol-phosphate aminotransferase: EUBREC_1390; aspartate aminotransferase: EUBREC_0560.
